Nitrogen metabolism in Porphyromonas bennonis DSM 23058 JCM 16335
Subsystem of EMBL GEMs Porphyromonas bennonis DSM 23058 JCM 16335, a genome-scale metabolic model of Porphyromonas bennonis DSM 23058 JCM 16335. It holds 5 reactions and 3 genes.
The model file names no subsystems; reactions are grouped by the subsystem or pathway that their identifiers have in BiGG, VMH, KEGG or MetaCyc, so a group may be only a fragment of its pathway.

1. Agmatine deaminase, EC 3.5.3.12
   Agmatine + H2O -> H+ + Ammonium + N-Carbamoylputrescine  (cytosol)
   Genes: WP_018106681.1

2. N-carbamoylputrescine amidohydrolase
   2 H+ + 2 H2O + N-Carbamoylputrescine -> Bicarbonate + Ammonium + Putrescine  (cytosol)
   Genes: WP_018106682.1

3. GLYCL 2, EC 2.1.2.10
   CO2 + 5,10-Methylenetetrahydrofolate + NADH + Ammonium -> Glycine + NAD+ + 5,6,7,8-Tetrahydrofolate  (cytosol)
   Genes: WP_018106467.1

4. Nitrate reductase (Menaquinol-8) (periplasm), EC 1.7.99.4
   Menaquinol 8 [cytosol] + Nitrate [periplasm] -> Menaquinone 8 [cytosol] + H2O [periplasm] + Nitrite [periplasm]

5. Nitrite Reductase (Menaquinole-8, periplasm)
   3 Menaquinol 8 [cytosol] + 2 H+ [periplasm] + Nitrite [periplasm] -> 3 Menaquinone 8 [cytosol] + 2 H2O [periplasm] + Ammonium [periplasm]